L-histidine biosynthesis in Phnomibacter ginsenosidimutans

Class: Amino-acid biosynthesis. Proteins placed by automatic annotation (unreviewed entries).

Sub-pathway: L-histidine from 5-phospho-alpha-D-ribose 1-diphosphate
Step 1 of 9: ATP phosphoribosyltransferase (EC 2.4.2.17). Genes: hisG (GLV81_13540, A0A6I6GMR6)
  1-(5-phospho-beta-D-ribosyl)-ATP + diphosphate = 5-phospho-alpha-D-ribose 1-diphosphate + ATP [RHEA:18473]
Step 3 of 9: phosphoribosyl-AMP cyclohydrolase (EC 3.5.4.19); phosphoribosyl-ATP diphosphatase (EC 3.6.1.31). Genes: hisI (GLV81_13500, A0A6I6GPV6)
  1-(5-phospho-beta-D-ribosyl)-5'-AMP + H2O = 1-(5-phospho-beta-D-ribosyl)-5-[(5-phospho-beta-D-ribosylamino)methylideneamino]imidazole-4-carboxamide [RHEA:20049]
  1-(5-phospho-beta-D-ribosyl)-ATP + H2O = 1-(5-phospho-beta-D-ribosyl)-5'-AMP + diphosphate + H(+) [RHEA:22828]
Step 5 of 9: imidazole glycerol-phosphate synthase (EC 4.3.2.10). Genes: hisF (GLV81_13510, A0A6I6G9D5)
  5-[(5-phospho-1-deoxy-D-ribulos-1-ylimino)methylamino]-1-(5-phospho-beta-D-ribosyl)imidazole-4-carboxamide + L-glutamine = D-erythro-1-(imidazol-4-yl)glycerol 3-phosphate + 5-amino-1-(5-phospho-beta-D-ribosyl)imidazole-4-carboxamide + L-glutamate + H(+) [RHEA:24793]
Step 5 of 9: imidazole glycerol-phosphate synthase (EC 4.3.2.10); glutaminase (EC 3.5.1.2). Genes: hisH (GLV81_13520, A0A6I6GKL4), hisH (GLV81_12220, A0A6I6GPA3)
  5-[(5-phospho-1-deoxy-D-ribulos-1-ylimino)methylamino]-1-(5-phospho-beta-D-ribosyl)imidazole-4-carboxamide + L-glutamine = D-erythro-1-(imidazol-4-yl)glycerol 3-phosphate + 5-amino-1-(5-phospho-beta-D-ribosyl)imidazole-4-carboxamide + L-glutamate + H(+) [RHEA:24793]
  L-glutamine + H2O = L-glutamate + NH4(+) [RHEA:15889]
Step 6 of 9: imidazoleglycerol-phosphate dehydratase (EC 4.2.1.19); histidinol-phosphatase (EC 3.1.3.15). Genes: hisB (GLV81_13525, A0A6I6G8D8)
  D-erythro-1-(imidazol-4-yl)glycerol 3-phosphate = 3-(imidazol-4-yl)-2-oxopropyl phosphate + H2O [RHEA:11040]
  L-histidinol phosphate + H2O = L-histidinol + phosphate [RHEA:14465]
Step 7 of 9: histidinol-phosphate transaminase (EC 2.6.1.9). Genes: hisC (GLV81_13530, A0A6I6G8X1)
  L-histidinol phosphate + 2-oxoglutarate = 3-(imidazol-4-yl)-2-oxopropyl phosphate + L-glutamate [RHEA:23744]
